A KEGG organism pathway
Organism: Asparagus officinalis (garden asparagus) (Eukaryotes > Plants > Monocots > Asparagus family)
Projected from a reference pathway through KEGG orthologs, so not all of it need apply to this organism.

Reaction sequence 1
Step 1: Phytyl diphosphate + Homogentisate => 2-Methyl-6-phytylquinol. Phytyl diphosphate + Homogentisate <=> 2-Methyl-6-phytylquinol + Diphosphate + CO2 (R07500, EC 2.5.1.115). Catalysed by homogentisate phytyltransferase / homogentisate geranylgeranyltransferase: 109839522, 109839507, 109843662.
Step 2: 2-Methyl-6-phytylquinol => 2,3-Dimethyl-5-phytylquinol. 2-Methyl-6-phytylquinol + S-Adenosyl-L-methionine <=> 2,3-Dimethyl-5-phytylquinol + S-Adenosyl-L-homocysteine (R07501, EC 2.1.1.295). Catalysed by MPBQ/MSBQ methyltransferase: 109833025.
Step 3: 2,3-Dimethyl-5-phytylquinol <=> gamma-Tocopherol (R07502, EC 5.5.1.24). Catalysed by tocopherol cyclase: 109821288.
Step 4: gamma-Tocopherol => alpha-Tocopherol. S-Adenosyl-L-methionine + gamma-Tocopherol <=> S-Adenosyl-L-homocysteine + alpha-Tocopherol (R07236, EC 2.1.1.95). Catalysed by tocopherol O-methyltransferase: 109837030, 109838387.
Step 5: From the product of step 1: 2-Methyl-6-phytylquinol <=> delta-Tocopherol (R07503, EC 5.5.1.24). Catalysed by tocopherol cyclase: 109821288.
Step 6: delta-Tocopherol => beta-Tocopherol. delta-Tocopherol + S-Adenosyl-L-methionine <=> beta-Tocopherol + S-Adenosyl-L-homocysteine (R07504, EC 2.1.1.95). Catalysed by tocopherol O-methyltransferase: 109837030, 109838387.
Step 7: From the substrate of step 1: Geranylgeranyl diphosphate + Homogentisate => 6-Geranylgeranyl-2-methylbenzene-1,4-diol. Geranylgeranyl diphosphate + Homogentisate <=> Diphosphate + 6-Geranylgeranyl-2-methylbenzene-1,4-diol + CO2 (R10708, EC 2.5.1.116). Catalysed by homogentisate phytyltransferase / homogentisate geranylgeranyltransferase: 109839522, 109839507, 109843662.
Step 8: 6-Geranylgeranyl-2-methylbenzene-1,4-diol => 6-Geranylgeranyl-2,3-dimethylbenzene-1,4-diol. S-Adenosyl-L-methionine + 6-Geranylgeranyl-2-methylbenzene-1,4-diol <=> S-Adenosyl-L-homocysteine + 6-Geranylgeranyl-2,3-dimethylbenzene-1,4-diol (R10710, EC 2.1.1.295). Catalysed by MPBQ/MSBQ methyltransferase: 109833025.
Step 9: 6-Geranylgeranyl-2,3-dimethylbenzene-1,4-diol => gamma-Tocotrienol. gamma-Tocotrienol <=> 6-Geranylgeranyl-2,3-dimethylbenzene-1,4-diol (R10624, EC 5.5.1.24). Catalysed by tocopherol cyclase: 109821288.
Step 10: gamma-Tocotrienol => alpha-Tocotrienol. S-Adenosyl-L-methionine + gamma-Tocotrienol <=> S-Adenosyl-L-homocysteine + alpha-Tocotrienol (R10491, EC 2.1.1.95). Catalysed by tocopherol O-methyltransferase: 109837030, 109838387.
Step 11: From the product of step 7: 6-Geranylgeranyl-2-methylbenzene-1,4-diol => delta-Tocotrienol. delta-Tocotrienol <=> 6-Geranylgeranyl-2-methylbenzene-1,4-diol (R10623, EC 5.5.1.24). Catalysed by tocopherol cyclase: 109821288.
Step 12: delta-Tocotrienol => beta-Tocotrienol. S-Adenosyl-L-methionine + delta-Tocotrienol <=> S-Adenosyl-L-homocysteine + beta-Tocotrienol (R10492, EC 2.1.1.95). Catalysed by tocopherol O-methyltransferase: 109837030, 109838387.

Reaction sequence 2 (genes listed for only part of it)
Step 1: Chorismate <=> Isochorismate (R01717, EC 5.4.4.2). Catalysed by menaquinone-specific isochorismate synthase: 109820561; isochorismate synthase / 2-succinyl-5-enolpyruvyl-6-hydroxy-3-cyclohexene-1-carboxylate synthase / 2-succinyl-6-hydroxy-2,4-cyclohexadiene-1-carboxylate synthase / o-succinylbenzoate synthase: 109840254.
Step 2: Isochorismate => 2-Succinyl-5-enolpyruvyl-6-hydroxy-3-cyclohexene-1-carboxylate. Isochorismate + 2-Oxoglutarate <=> 2-Succinyl-5-enolpyruvyl-6-hydroxy-3-cyclohexene-1-carboxylate + CO2 (R08165, EC 2.2.1.9). Catalysed by isochorismate synthase / 2-succinyl-5-enolpyruvyl-6-hydroxy-3-cyclohexene-1-carboxylate synthase / 2-succinyl-6-hydroxy-2,4-cyclohexadiene-1-carboxylate synthase / o-succinylbenzoate synthase: 109840254.
Step 3: 2-Succinyl-5-enolpyruvyl-6-hydroxy-3-cyclohexene-1-carboxylate => (1R,6R)-6-Hydroxy-2-succinylcyclohexa-2,4-diene-1-carboxylate. 2-Succinyl-5-enolpyruvyl-6-hydroxy-3-cyclohexene-1-carboxylate <=> (1R,6R)-6-Hydroxy-2-succinylcyclohexa-2,4-diene-1-carboxylate + Pyruvate (R08166, EC 4.2.99.20). Catalysed by isochorismate synthase / 2-succinyl-5-enolpyruvyl-6-hydroxy-3-cyclohexene-1-carboxylate synthase / 2-succinyl-6-hydroxy-2,4-cyclohexadiene-1-carboxylate synthase / o-succinylbenzoate synthase: 109840254.
Step 4: (1R,6R)-6-Hydroxy-2-succinylcyclohexa-2,4-diene-1-carboxylate => 2-Succinylbenzoate. 2-Succinylbenzoate + H2O <=> (1R,6R)-6-Hydroxy-2-succinylcyclohexa-2,4-diene-1-carboxylate (R04031, EC 4.2.1.113). Catalysed by isochorismate synthase / 2-succinyl-5-enolpyruvyl-6-hydroxy-3-cyclohexene-1-carboxylate synthase / 2-succinyl-6-hydroxy-2,4-cyclohexadiene-1-carboxylate synthase / o-succinylbenzoate synthase: 109840254.
Step 5: 2-Succinylbenzoate => 2-Succinylbenzoyl-CoA. ATP + 2-Succinylbenzoate + CoA <=> AMP + Diphosphate + 2-Succinylbenzoyl-CoA (R04030, EC 6.2.1.26). Catalysed by o-succinylbenzoate---CoA ligase: 109845137.
Step 6: 2-Succinylbenzoyl-CoA <=> 1,4-Dihydroxy-2-naphthoyl-CoA. 2-Succinylbenzoyl-CoA <=> 1,4-Dihydroxy-2-naphthoyl-CoA + H2O (R07263, EC 4.1.3.36). Catalysed by naphthoate synthase: 109841847.
Step 7: 1,4-Dihydroxy-2-naphthoyl-CoA => 1,4-Dihydroxy-2-naphthoate. 1,4-Dihydroxy-2-naphthoyl-CoA + H2O <=> 1,4-Dihydroxy-2-naphthoate + CoA (R07262, EC 3.1.2.28). Catalysed by 1,4-dihydroxy-2-naphthoyl-CoA hydrolase: 109833729, 109841253.
Step 8: 1,4-Dihydroxy-2-naphthoate => 2-Carboxy-1,4-naphthoquinone. Reaction R12254. No gene is listed for this step.
Step 9: 2-Carboxy-1,4-naphthoquinone + Phytyl diphosphate => 2-Phytyl-1,4-naphthoquinone. Phytyl diphosphate + 2-Carboxy-1,4-naphthoquinone <=> 2-Phytyl-1,4-naphthoquinone + Diphosphate + CO2 (R12255, EC 2.5.1.130). Catalysed by 2-carboxy-1,4-naphthoquinone phytyltransferase: 109835033.
Step 10: 2-Phytyl-1,4-naphthoquinone => Demethylphylloquinol. 2-Phytyl-1,4-naphthoquinone + NADPH + H+ <=> Demethylphylloquinol + NADP+ (R11061, EC 1.6.5.12). Catalysed by demethylphylloquinone reductase: 109832866.
Step 11: Demethylphylloquinol => Phylloquinol. Demethylphylloquinol + S-Adenosyl-L-methionine <=> Phylloquinol + S-Adenosyl-L-homocysteine (R04994, EC 2.1.1.329). Catalysed by demethylphylloquinol methyltransferase: 109828899.

Reaction sequence 3
Step 1: Homogentisate + all-trans-Nonaprenyl diphosphate => 2-Methyl-6-solanyl-1,4-benzoquinol. Homogentisate + all-trans-Nonaprenyl diphosphate <=> 2-Methyl-6-solanyl-1,4-benzoquinol + Diphosphate + CO2 (R08782, EC 2.5.1.117). Catalysed by homogentisate solanesyltransferase: 109833364.
Step 2: 2-Methyl-6-solanyl-1,4-benzoquinol => Plastoquinol-9. S-Adenosyl-L-methionine + 2-Methyl-6-solanyl-1,4-benzoquinol <=> S-Adenosyl-L-homocysteine + Plastoquinol-9 (R10709, EC 2.1.1.295). Catalysed by MPBQ/MSBQ methyltransferase: 109833025.

Reaction sequence 4 (genes listed for only part of it)
Step 1: 4-Hydroxybenzoate + all-trans-Polyprenyl diphosphate => 4-Hydroxy-3-polyprenylbenzoate. all-trans-Polyprenyl diphosphate + 4-Hydroxybenzoate <=> 4-Hydroxy-3-polyprenylbenzoate + Diphosphate (R05000, EC 2.5.1.39). Catalysed by 4-hydroxybenzoate polyprenyltransferase: 109820503.
Step 2: 4-Hydroxy-3-polyprenylbenzoate => 3,4-Dihydroxy-5-polyprenylbenzoate. 4-Hydroxy-3-polyprenylbenzoate + 2 Reduced [2Fe-2S] ferredoxin + Oxygen + 2 H+ <=> 3,4-Dihydroxy-5-polyprenylbenzoate + 2 Oxidized [2Fe-2S] ferredoxin + H2O (R08770, EC 1.14.15.45). Catalysed by 4-hydroxy-3-polyprenylbenzoate 5-hydroxylase / 2-methoxy-6-polyprenylphenol 4-hydroxylase: 109837906.
Step 3: 3,4-Dihydroxy-5-polyprenylbenzoate => 3-Methoxy-4-hydroxy-5-polyprenylbenzoate. 3,4-Dihydroxy-5-polyprenylbenzoate + S-Adenosyl-L-methionine <=> 3-Methoxy-4-hydroxy-5-polyprenylbenzoate + S-Adenosyl-L-homocysteine (R08771, EC 2.1.1.114). Catalysed by polyprenyldihydroxybenzoate methyltransferase / 3-demethylubiquinol 3-O-methyltransferase: 109844842.
Step 4: 3-Methoxy-4-hydroxy-5-polyprenylbenzoate => 2-Polyprenyl-6-methoxyphenol. 3-Methoxy-4-hydroxy-5-polyprenylbenzoate <=> 2-Polyprenyl-6-methoxyphenol + CO2 (R08772, EC 4.1.1.130). Catalysed by 4-hydroxy-3-methoxy-5-polyprenylbenzoate decarboxylase: 109820611.
Step 5: 2-Polyprenyl-6-methoxyphenol => 2-Methoxy-6-all-trans-polyprenyl-1,4-benzoquinol. 2-Polyprenyl-6-methoxyphenol + 2 Reduced [2Fe-2S] ferredoxin + Oxygen + 2 H+ <=> 2-Methoxy-6-all-trans-polyprenyl-1,4-benzoquinol + 2 Oxidized [2Fe-2S] ferredoxin + H2O (R13426, EC 1.14.15.46). Catalysed by 4-hydroxy-3-polyprenylbenzoate 5-hydroxylase / 2-methoxy-6-polyprenylphenol 4-hydroxylase: 109837906.
Step 6: 2-Methoxy-6-all-trans-polyprenyl-1,4-benzoquinol => 5-Methoxy-2-methyl-3-(all-trans-polyprenyl)benzene-1,4-diol. S-Adenosyl-L-methionine + 2-Methoxy-6-all-trans-polyprenyl-1,4-benzoquinol <=> S-Adenosyl-L-homocysteine + 5-Methoxy-2-methyl-3-(all-trans-polyprenyl)benzene-1,4-diol (R09737, EC 2.1.1.201). Catalysed by 2-methoxy-6-polyprenyl-1,4-benzoquinol methylase: 109847593.
Step 7: 5-Methoxy-2-methyl-3-(all-trans-polyprenyl)benzene-1,4-diol <=> 2-Polyprenyl-3-methyl-6-methoxy-1,4-benzoquinone. Reaction R13456. No gene is listed for this step.
Step 8: 2-Polyprenyl-3-methyl-6-methoxy-1,4-benzoquinone => 2-Polyprenyl-3-methyl-5-hydroxy-6-methoxy-1,4-benzoquinone. Reaction R13408. No gene is listed for this step.
Step 9: 2-Polyprenyl-3-methyl-5-hydroxy-6-methoxy-1,4-benzoquinone <=> Ubiquinone. 2-Polyprenyl-3-methyl-5-hydroxy-6-methoxy-1,4-benzoquinone + S-Adenosyl-L-methionine <=> Ubiquinone + S-Adenosyl-L-homocysteine (R08781, EC 2.1.1.64). Catalysed by polyprenyldihydroxybenzoate methyltransferase / 3-demethylubiquinol 3-O-methyltransferase: 109844842.

Further reactions
  Phylloquinone => Phylloquinol. Phylloquinone + NADH + H+ <=> Phylloquinol + NAD+ (R03816, EC 1.6.5.2). Catalysed by NAD(P)H dehydrogenase (quinone): 109833271, 109842342, 109848828, 109845209.
  Menaquinone => Menaquinol. Menaquinone + H+ + NADH <=> Menaquinol + NAD+ (R02964, EC 1.6.5.2). Catalysed by NAD(P)H dehydrogenase (quinone): 109833271, 109842342, 109848828, 109845209.
  L-Tyrosine => 3-(4-Hydroxyphenyl)pyruvate. L-Tyrosine + 2-Oxoglutarate <=> 3-(4-Hydroxyphenyl)pyruvate + L-Glutamate (R00734, EC 2.6.1.5). Catalysed by tyrosine aminotransferase: 109829210, 109829667, 109840566, 109840572, 109822122, 109823294.
  3-(4-Hydroxyphenyl)pyruvate => Homogentisate. 3-(4-Hydroxyphenyl)pyruvate + Oxygen <=> Homogentisate + CO2 (R02521, EC 1.13.11.27). Catalysed by 4-hydroxyphenylpyruvate dioxygenase: 109821529, 109821530.
  4-Coumarate => p-Coumaroyl-CoA. ATP + 4-Coumarate + CoA <=> AMP + Diphosphate + p-Coumaroyl-CoA (R01616, EC 6.2.1.12). Catalysed by 4-coumarate--CoA ligase: 109822869, 109837185, 109837016, 109838513.
  2-Hexaprenyl-3-methyl-5-hydroxy-6-methoxy-1,4-benzoquinone => Ubiquinone. 2-Hexaprenyl-3-methyl-5-hydroxy-6-methoxy-1,4-benzoquinone + S-Adenosyl-L-methionine <=> Ubiquinone-6 + S-Adenosyl-L-homocysteine (R02175, EC 2.1.1.64). Catalysed by polyprenyldihydroxybenzoate methyltransferase / 3-demethylubiquinol 3-O-methyltransferase: 109844842.
  trans-Cinnamate => 4-Coumarate. trans-Cinnamate + [Reduced NADPH---hemoprotein reductase] + Oxygen <=> 4-Coumarate + [Oxidized NADPH---hemoprotein reductase] + H2O (R02253, EC 1.14.14.91). Catalysed by trans-cinnamate 4-monooxygenase: 109846559.
  S-Adenosyl-L-methionine + 3-Demethylubiquinone-9 <=> S-Adenosyl-L-homocysteine + Ubiquinone-9 (R07235, EC 2.1.1.64). Catalysed by polyprenyldihydroxybenzoate methyltransferase / 3-demethylubiquinol 3-O-methyltransferase: 109844842.
  2-Polyprenyl-6-methoxyphenol + Oxygen <=> 2-Polyprenyl-6-methoxy-1,4-benzoquinone + H2O (R08773, EC 1.14.13.-). Catalysed by 4-hydroxy-3-polyprenylbenzoate 5-hydroxylase / 2-methoxy-6-polyprenylphenol 4-hydroxylase: 109837906.
  2-Polyprenyl-6-methoxy-1,4-benzoquinone + S-Adenosyl-L-methionine <=> 2-Polyprenyl-3-methyl-6-methoxy-1,4-benzoquinone + S-Adenosyl-L-homocysteine (R08774). Catalysed by 2-methoxy-6-polyprenyl-1,4-benzoquinol methylase: 109847593.

Compounds on the reference map, across all species
L-Tyrosine; 4-Hydroxybenzoate; p-Coumaroyl-CoA; Chorismate; Geranyl diphosphate; Geranylgeranyl diphosphate; Ubiquinol; trans-Cinnamate; Homogentisate; 4-Coumarate; Menaquinone; Isochorismate; 3-(4-Hydroxyphenyl)pyruvate; Phylloquinone; alpha-Tocopherol; gamma-Tocopherol; 2-Succinylbenzoate; 4-Hydroxybenzoyl-CoA; 2-Succinylbenzoyl-CoA; Phylloquinol; 1,4-Dihydroxy-2-naphthoate; (R)-3-(4-Hydroxyphenyl)lactate; 4-(beta-D-Glucosyloxy)benzoate; all-trans-Nonaprenyl diphosphate; Phytyl diphosphate; 2-Polyprenylphenol; (1R,6R)-6-Hydroxy-2-succinylcyclohexa-2,4-diene-1-carboxylate; Menaquinol; all-trans-Polyprenyl diphosphate; 4-Hydroxy-3-polyprenylbenzoate; Vitamin K1 epoxide; Spirodilactone; Geranylhydroquinone; 2-Phytyl-1,4-naphthoquinone; delta-Tocopherol; beta-Tocopherol; alpha-Tocotrienol; beta-Tocotrienol; gamma-Tocotrienol; delta-Tocotrienol; 1,4-Dihydroxy-2-naphthoyl-CoA; 2-Methyl-6-phytylquinol; 2,3-Dimethyl-5-phytylquinol; 2-Succinyl-5-enolpyruvyl-6-hydroxy-3-cyclohexene-1-carboxylate; Plastoquinol-9; Futalosine; Dehypoxanthine futalosine; Cyclic dehypoxanthine futalosine; 1,4-Dihydroxy-6-naphthoate; Shikonin; 2-Polyprenyl-6-hydroxyphenol; 2-Polyprenyl-6-methoxyphenol; 3,4-Dihydroxy-5-polyprenylbenzoate; 3-Methoxy-4-hydroxy-5-polyprenylbenzoate; 2-Methyl-6-solanyl-1,4-benzoquinol; Geranyl-hydroxybenzoate; 3''-Hydroxy-geranylhydroquinone; Deoxyshikonin; Dihydroechinofuran; Dihydroshikonofuran; Demethylmenaquinol; 2-Methoxy-6-all-trans-polyprenyl-1,4-benzoquinol; 5-Methoxy-2-methyl-3-(all-trans-polyprenyl)benzene-1,4-diol; 2,3-Epoxymenaquinone; 6-Geranylgeranyl-2-methylbenzene-1,4-diol; 6-Geranylgeranyl-2,3-dimethylbenzene-1,4-diol; 3-[(1-Carboxyvinyl)oxy]benzoate; 6-Amino-6-deoxyfutalosine; Demethylphylloquinol; 3-Demethylubiquinol; 2-Carboxy-1,4-naphthoquinone

Name of this pathway: Ubiquinone and other terpenoid-quinone biosynthesis - Asparagus officinalis (garden asparagus)
KEGG pathway aof00130
Class: Metabolism > Metabolism of cofactors and vitamins

Ubiquinone (UQ), also called coenzyme Q, and plastoquinone (PQ) are electron carriers in oxidative phosphorylation and photosynthesis, respectively. The quinoid nucleus of ubiquinone is derived from the shikimate pathway; 4-hydroxybenzoate is directly formed from chorismate in bacteria, while it can be formed from either chorismate or tyrosine in yeast. The following biosynthesis of terpenoid moiety involves reactions of prenylation, decarboxylation, and three hydroxylations alternating with three methylations. The order of these reactions are somewhat different between bacteria and yeast. Phylloquinone (vitamin K1), menaquinone (vitamin K2), and tocopherol (vitamin E) are fat-soluble vitamins. Phylloquinone is a compound present in all photosynthetic plants serving as a cofactor for photosystem I-mediated electron transport. Menaquinone is an obligatory component of the electron-transfer pathway in bacteria.

Modules complete in this genome
  Tocopherol/tocotorienol biosynthesis, homogentisate + phytyl/geranylgeranyl-PP => tocopherol/tocotorienol (M00112)
  Phylloquinone biosynthesis, chorismate (+ phytyl-PP) => phylloquinol (M00932)
  Plastoquinone biosynthesis, homogentisate + solanesyl-PP => plastoquinol (M00933)

Related pathways
  Oxidative phosphorylation; Phenylalanine, tyrosine and tryptophan biosynthesis; Terpenoid backbone biosynthesis; Phenylpropanoid biosynthesis
